RNA polymerase - Panulirus ornatus (ornate spiny lobster)
KEGG pathway porn03020
Organism: Panulirus ornatus (ornate spiny lobster) (Eukaryotes > Animals > other Arthropods > Crustaceans)
Projected from a reference pathway through KEGG orthologs, so not all of it need apply to this organism.
Class: Genetic Information Processing > Transcription

[Genes]
Polr1C (139747720): DNA-directed RNA polymerases I and III subunit RPAC1 isoform X1 [K03027]
Polr3K (139749481): DNA-directed RNA polymerase III subunit RPC10 [K03019]
Polr2G (139749744): DNA-directed RNA polymerase II subunit RPB7 isoform X1 [K03015]
Polr3D (139750803): DNA-directed RNA polymerase III subunit RPC4 isoform X1 [K03026]
Polr3I (139750905): DNA-directed RNA polymerase III subunit RPC9 [K25304]
Polr2D (139750990): DNA-directed RNA polymerase II subunit RPB4 [K03012]
Polr2E (139751254): DNA-directed RNA polymerases I, II, and III subunit RPABC1 [K03013]
Polr3A (139751342): DNA-directed RNA polymerase III subunit RPC1 [K03018; EC 2.7.7.6]
139751364: DNA-directed RNA polymerase II subunit RPB1-like [K03006; EC 2.7.7.6]
Polr3F (139752702): DNA-directed RNA polymerase III subunit RPC6 isoform X1 [K03025]
Polr3C (139754836): DNA-directed RNA polymerase III subunit RPC3 [K03023]
Polr1B (139755156): DNA-directed RNA polymerase I subunit RPA2 isoform X1 [K03002; EC 2.7.7.6]
Polr2M (139756073): uncharacterized protein Polr2M [K21987]
Polr3B (139756601): DNA-directed RNA polymerase III subunit RPC2 isoform X1 [K03021; EC 2.7.7.6]
Polr2B (139756615): DNA-directed RNA polymerase II subunit RPB2 isoform X1 [K03010; EC 2.7.7.6]
Polr1D (139757079): DNA-directed RNA polymerases I and III subunit RPAC2 [K03020]
Polr2J (139757658): DNA-directed RNA polymerase II subunit RPB11 [K03008]
Polr1E (139758127): DNA-directed RNA polymerase I subunit RPA49 isoform X1 [K03005]
Polr2C (139758376): DNA-directed RNA polymerase II subunit RPB3 isoform X1 [K03011]
Polr2A (139760105): DNA-directed RNA polymerase II subunit RPB1 [K03006; EC 2.7.7.6]
Polr1H (139760154): DNA-directed RNA polymerase I subunit RPA12 isoform X1 [K03000]
Polr2I (139763533): DNA-directed RNA polymerase II subunit RPB9 isoform X1 [K03017]
Polr2F (139764071): DNA-directed RNA polymerases I, II, and III subunit RPABC2 [K03014]
Polr1A (139764813): DNA-directed RNA polymerase I subunit RPA1 isoform X1 [K02999; EC 2.7.7.6]
Polr2H (139764847): DNA-directed RNA polymerases I, II, and III subunit RPABC3 isoform X1 [K03016]
Polr3G (139766381): uncharacterized protein Polr3G [K03024]
Polr3E (139767342): DNA-directed RNA polymerase III subunit RPC5 isoform X1 [K14721]
Polr3H (139767482): DNA-directed RNA polymerase III subunit RPC8 [K03022]
